Organism: Lonicera japonica
Source: MapMan bin assignment (PLAZA 5.0)

Genes assigned to this bin (5):
Lj4C315T0, Lj4C315T1, Lj4C315T3, Lj5A211T78, Lj7A72T10

MapMan bin: Cell wall organisation > lignin > monolignol biosynthesis > caffeoyl-CoA 3-O-methyltransferase (CCoA-OMT)
Identifier: 21.6.1.4
Parent bin: Cell wall organisation > lignin > monolignol biosynthesis
